L-proline biosynthesis in Thermococcus thioreducens

Class: Amino-acid biosynthesis. Proteins placed by automatic annotation (unreviewed entries).

Sub-pathway: L-proline from L-glutamate 5-semialdehyde
Step 1 of 1: pyrroline-5-carboxylate reductase (EC 1.5.1.2). Genes: proC (A3L14_07465, A0A0Q2RDN5)
  L-proline + NADP(+) = (S)-1-pyrroline-5-carboxylate + NADPH + 2 H(+) [RHEA:14109]
  L-proline + NAD(+) = (S)-1-pyrroline-5-carboxylate + NADH + 2 H(+) [RHEA:14105]
